Tetrahydrofolate biosynthesis in Sphingomonas oligophenolica

Class: Cofactor biosynthesis. Proteins placed by automatic annotation (unreviewed entries).

Sub-pathway: 5,6,7,8-tetrahydrofolate from 7,8-dihydrofolate
Step 1 of 1: dihydrofolate reductase (EC 1.5.1.3). Genes: EAH84_11075 (A0A502CFS7)
  (6S)-5,6,7,8-tetrahydrofolate + NADP(+) = 7,8-dihydrofolate + NADPH + H(+) [RHEA:15009]

Not placed at a step:
Other members. Genes: folK (EAH84_12780, A0A502CAV6)
